L-isoleucine biosynthesis in Paracoccus subflavus

Class: Amino-acid biosynthesis. Proteins placed by automatic annotation (unreviewed entries).

Sub-pathway: 2-oxobutanoate from L-threonine
Step 1 of 1: threonine ammonia-lyase (EC 4.3.1.19). Genes: ilvA (EYE42_09155, A0A4Q9FZ14)
  L-threonine = 2-oxobutanoate + NH4(+) [RHEA:22108]

Sub-pathway: L-isoleucine from 2-oxobutanoate
Step 1 of 4: acetolactate synthase (EC 2.2.1.6). Genes: ilvN (EYE42_15375, A0A4Q9G1F3), EYE42_15370 (A0A4V2JBR0)
  2 pyruvate + H(+) = (2S)-2-acetolactate + CO2 [RHEA:25249]
Step 2 of 4: ketol-acid reductoisomerase (NADP(+)) (EC 1.1.1.86); ketol-acid reductoisomerase [NAD(P)(+)] (EC 1.1.1.383). Genes: ilvC (EYE42_03745, A0A4V2JCL7)
  (2R)-2,3-dihydroxy-3-methylbutanoate + NADP(+) = (2S)-2-acetolactate + NADPH + H(+) [RHEA:22068]
  (2R,3R)-2,3-dihydroxy-3-methylpentanoate + NADP(+) = (S)-2-ethyl-2-hydroxy-3-oxobutanoate + NADPH + H(+) [RHEA:13493]
Step 3 of 4: dihydroxy-acid dehydratase (EC 4.2.1.9). Genes: ilvD (EYE42_09610, A0A4Q9FZK9)
  (2R,3R)-2,3-dihydroxy-3-methylpentanoate = (S)-3-methyl-2-oxopentanoate + H2O [RHEA:27694]
  (2R)-2,3-dihydroxy-3-methylbutanoate = 3-methyl-2-oxobutanoate + H2O [RHEA:24809]
Step 4 of 4: branched-chain-amino-acid transaminase (EC 2.6.1.42). Genes: ilvE (EYE42_10725, A0A4Q9G4F1)
  L-valine + 2-oxoglutarate = 3-methyl-2-oxobutanoate + L-glutamate [RHEA:24813]
  L-leucine + 2-oxoglutarate = 4-methyl-2-oxopentanoate + L-glutamate [RHEA:18321]
  L-isoleucine + 2-oxoglutarate = (S)-3-methyl-2-oxopentanoate + L-glutamate [RHEA:24801]
